EMBL GEMs Crenobacter luteus CN10: Exchange and demand reactions
Organism: Crenobacter luteus CN10
145 reactions.

Boundary reactions, extracellular space, both ways: D-Glucose; H2O; H+; 2-Phosphoglycolate; D-Glycerate 2-phosphate; 3,4-Dihydroxybenzoate; L-Leucine; 3 Hydroxyphenylacetic acid; L-alanine-D-glutamate-meso-2,6-diaminoheptanedioate; 3-Phospho-D-glycerate; 4-Hydroxybenzaldehyde; 4-Hydroxybenzoate; L-Alanine; 4-Hydroxy-L-threonine; Chloride; Dextrin; L-Arabinose; Acetaldehyde; Acetate; Cis-Aconitate; Phosphate; Ammonium; Adenine; L-Malate; L-Asparagine; D-Alanine; L-Arginine; D Arabinose; Fe3+; L-Lysine; Ornithine; L-Aspartate; L-Phenylalanine; Potassium; Cellobiose; Methanol; Butyrate (n-C4:0); Benzaldehyde; Benzoate; Calcium; 1,5-Diaminopentane; Choline sulfate; Citrate; Magnesium; Mn2+; Co2+; Zinc; Succinate; Formate; Cold adapted KDO(2)-lipid (A); Oxalate; CO2; Core oligosaccharide lipid A; Cytosine; Cu2+; Cu+; O2; L-Glutamate; Decanoate (n-C10:0); Deoxycytidine; Dodecanoate (n-C12:0); D-Lactate; Deoxyribose; D-Serine; Phosphoethanolamine KDO(2)-lipid (A); Hexadecanoate (n-C16:0); Hexadecenoate (n-C16:1); Octadecanoate (n-C18:0); Octadecenoate (n-C18:1); Tetradecanoate (n-C14:0); Ethanol; H2; Fe2+; Enterochelin; Fe-enterobactin; Formamide; D-Fructose; Fumarate; Sn-Glycero-3-phosphoethanolamine; D-Galactose; D-Gluconate; D-Glucuronate; D-Glyceraldehyde; Glycine betaine; Glycolate; Glycerol; 4-Amino-4-deoxy-L-arabinose modified core oligosaccharide lipid A (G. metallireducens, variant 1); Guanine; Hydrogen sulfide; L-Histidine; 4-Hydroxyphenylacetate; Hypoxanthine; Hexanoate (n-C6:0); Taurine; Isocitrate; L-Isoleucine; KDO(2)-lipid IV(A); L-Lactate; Maltoheptaose; Melibiose; L-Methionine; L Methionine S oxide; Molybdate; NMN; Nitrite; N Ribosylnicotinamide C11H15N2O5; Nitrate; Nitric oxide; Oxaloacetate; Octanoate (n-C8:0); Orotate; Phenylacetic acid; Propionate (n-C3:0); L-Prolinylglycine; Putrescine; Pyridoxine; Pyruvate; Sulfate; Urate; L-Tryptophan; L-Tyrosine; L-Valine; Raffinose; Spermidine; Urea; Salmochelin-S4-Fe-III; Salmochelin-S4; Sulfite; Sulfur; Sucrose; D-tartrate; Tetrathionate; Toluene; Thiosulfate; Tetradecenoate (n-C14:1); Uracil; Xanthine.

Boundary reactions, cytosol, leaves the system: 2-Octaprenyl-6-hydroxyphenol; P-Cresol; 4-Hydroxy-benzyl alcohol; 5'-deoxyribose; Bis-molybdopterin guanine dinucleotide; Heme O; Lipoate (protein bound); Siroheme.